Organism: Manihot esculenta
Source: MapMan bin assignment (MapMan store resource 540)

Secondary modifications (2):
- LOC110607773 (trans-cinnamate:CoA ligase, peroxisomal)
- LOC110622903 (trans-cinnamate:CoA ligase, peroxisomal)

Methylthioalkylmalate isomerase heterodimer (4):
LOC110602289 LOC110611159 LOC110611160 LOC110629216

Methylthioalkylmalate dehydrogenase (1):
- LOC110626790 (3-isopropylmalate dehydrogenase, chloroplastic)

Benzenic and indolic core structure (4):
- LOC110608015 (glutathione S-transferase F9)
- LOC110608603 (glutathione S-transferase F9)
- LOC110609934 (glutathione S-transferase F9)
- LOC110621027 (glutathione S-transferase F9)

Gamma-glutamyl peptidase (3):
LOC110616952, LOC110618732, LOC110623930

MapMan bin: Clade-specific metabolism > Brassicaceae > glucosinolate biosynthesis
Identifier: 30.1.1
Parent bin: Clade-specific metabolism > Brassicaceae
Child terms with annotated genes: Clade-specific metabolism > Brassicaceae > glucosinolate biosynthesis > secondary modifications (2); Clade-specific metabolism > Brassicaceae > glucosinolate biosynthesis > methylthioalkylmalate isomerase heterodimer (4); Clade-specific metabolism > Brassicaceae > glucosinolate biosynthesis > methylthioalkylmalate dehydrogenase (IPMDH) (1); Clade-specific metabolism > Brassicaceae > glucosinolate biosynthesis > benzenic and indolic core structure (4); Clade-specific metabolism > Brassicaceae > glucosinolate biosynthesis > gamma-glutamyl peptidase (3)
